D-Alanine metabolism in Cupriavidus pinatubonensis (strain JMP134 / LMG 1197)
Subsystem of Path2Models BMID000000141901, a genome-scale metabolic model of Cupriavidus pinatubonensis (strain JMP134 / LMG 1197). It holds 3 reactions and 7 genes.
The model assigns no subsystems; reactions are grouped by the KEGG pathway of their KEGG reaction, so a group may be only a fragment of its pathway. Arrows are two-way because the pipeline did not curate directions.

1. D-alanine:D-alanine ligase (ADP-forming), EC 6.3.2.4
   H(+) + D-alanyl-D-alanine + ADP + phosphate ⇌ 2 D-alanine zwitterion + ATP  (intracellular)
   Genes: Reut_A2977 or MetaCyc_GIW3_3025_MONOMER

2. D-Alanine:2-oxoglutarate aminotransferase, EC 2.6.1.21
   pyruvate + D-glutamate ⇌ D-alanine zwitterion + 2-oxoglutarate  (intracellular)
   Genes: Reut_A2225

3. alanine racemase, EC 5.1.1.1
   D-alanine zwitterion ⇌ L-alanine zwitterion  (intracellular)
   Genes: Reut_A1934 or Reut_A2530 or MetaCyc_GIW3_1955_MONOMER or MetaCyc_GIW3_2574_MONOMER